MapMan bin: Protein modification > phosphorylation > TKL protein kinase superfamily
Species: Olea europaea
Database: MapMan bin assignment (PLAZA 5.0)
Identifier: 18.4.1
Parent bin: Protein modification > phosphorylation
Child terms with annotated genes: Protein modification > phosphorylation > TKL protein kinase superfamily > protein kinase (LRR-I) (8); Protein modification > phosphorylation > TKL protein kinase superfamily > LRR-X protein kinase families (17); Protein modification > phosphorylation > TKL protein kinase superfamily > protein kinase (LRR-XI) (33); Protein modification > phosphorylation > TKL protein kinase superfamily > protein kinase (LRR-XII) (24); Protein modification > phosphorylation > TKL protein kinase superfamily > LRR-XIII protein kinase families (8); Protein modification > phosphorylation > TKL protein kinase superfamily > protein kinase (LRR-XIV) (4); Protein modification > phosphorylation > TKL protein kinase superfamily > protein kinase (LRR-XV) (6); Protein modification > phosphorylation > TKL protein kinase superfamily > protein kinase (CrlRLK1) (22); Protein modification > phosphorylation > TKL protein kinase superfamily > protein kinase (DUF26) (22); Protein modification > phosphorylation > TKL protein kinase superfamily > protein kinase (Extensin) (7); Protein modification > phosphorylation > TKL protein kinase superfamily > protein kinase (L-lectin) (23); Protein modification > phosphorylation > TKL protein kinase superfamily > protein kinase (LRR-II) (20); Protein modification > phosphorylation > TKL protein kinase superfamily > protein kinase (LRK10-1-like) (9); Protein modification > phosphorylation > TKL protein kinase superfamily > protein kinase (LysM) (19); Protein modification > phosphorylation > TKL protein kinase superfamily > protein kinase (PERK) (13); Protein modification > phosphorylation > TKL protein kinase superfamily > protein kinase (RKF3) (5); Protein modification > phosphorylation > TKL protein kinase superfamily > G-Lectin protein kinase families (61); Protein modification > phosphorylation > TKL protein kinase superfamily > protein kinase (WAK/WAKL) (63); Protein modification > phosphorylation > TKL protein kinase superfamily > protein kinase (Crinkly-like) (7); Protein modification > phosphorylation > TKL protein kinase superfamily > protein kinase (C-Lectin) (1); Protein modification > phosphorylation > TKL protein kinase superfamily > URK kinase families (4); Protein modification > phosphorylation > TKL protein kinase superfamily > protein kinase (LRR-III) (42); Protein modification > phosphorylation > TKL protein kinase superfamily > protein kinase (MAP3K-RAF) (59); Protein modification > phosphorylation > TKL protein kinase superfamily > MLK protein kinase families (11); Protein modification > phosphorylation > TKL protein kinase superfamily > protein kinase (PERK-related) (3); Protein modification > phosphorylation > TKL protein kinase superfamily > receptor-like protein kinase (RLCK-II) (2); Protein modification > phosphorylation > TKL protein kinase superfamily > receptor-like protein kinase (RLCK-IV) (8); Protein modification > phosphorylation > TKL protein kinase superfamily > receptor-like protein kinase (RLCK-V) (14); Protein modification > phosphorylation > TKL protein kinase superfamily > receptor-like protein kinase (RLCK-VI) (13); Protein modification > phosphorylation > TKL protein kinase superfamily > RLCK-VII receptor-like protein kinase families (53); Protein modification > phosphorylation > TKL protein kinase superfamily > RLCK-VIII receptor-like protein kinase families (8); Protein modification > phosphorylation > TKL protein kinase superfamily > RLCK-IX receptor-like protein kinase families (19); Protein modification > phosphorylation > TKL protein kinase superfamily > protein kinase (LRR-IV) (4); Protein modification > phosphorylation > TKL protein kinase superfamily > receptor-like protein kinase (RLCK-X) (3); Protein modification > phosphorylation > TKL protein kinase superfamily > receptor-like protein kinase (RLCK-XI) (7); Protein modification > phosphorylation > TKL protein kinase superfamily > receptor-like protein kinase (RLCK-XII) (13); Protein modification > phosphorylation > TKL protein kinase superfamily > receptor-like protein kinase (RLCK-XIII) (1); Protein modification > phosphorylation > TKL protein kinase superfamily > receptor-like protein kinase (RLCK-XV) (4); Protein modification > phosphorylation > TKL protein kinase superfamily > receptor-like protein kinase (RLCK-Os) (1); Protein modification > phosphorylation > TKL protein kinase superfamily > protein kinase (LRR-V) (6); Protein modification > phosphorylation > TKL protein kinase superfamily > LRR-VI protein kinase families (17); Protein modification > phosphorylation > TKL protein kinase superfamily > protein kinase (LRR-VII) (12); Protein modification > phosphorylation > TKL protein kinase superfamily > LRR-VIII protein kinase families (19); Protein modification > phosphorylation > TKL protein kinase superfamily > protein kinase (LRR-IX) (13)

Protein modification > phosphorylation > TKL protein kinase superfamily > protein kinase (LRR-I) (8):
- Oeu007087.1
- Oeu024990.1
- Oeu028716.1
- Oeu012663.1
- Oeu004070.1
- Oeu029547.1
- Oeu022215.1
- Oeu004432.1

Protein modification > phosphorylation > TKL protein kinase superfamily > LRR-X protein kinase families (17):
- Oeu001974.1
- Oeu003676.1
- Oeu008151.1
- Oeu013520.2
- Oeu015276.1
- Oeu018665.1
- Oeu019308.1
- Oeu019529.1
- Oeu025367.1
- Oeu028358.1
- Oeu046060.1
- Oeu047268.1
- Oeu050347.1
- Oeu053407.1
- Oeu058210.1
- Oeu061726.1
- Oeu064703.1

Protein modification > phosphorylation > TKL protein kinase superfamily > protein kinase (LRR-XI) (33):
- Oeu017996.1
- Oeu022471.1
- Oeu052081.1
- Oeu061974.1
- Oeu009895.2
- Oeu023443.1
- Oeu059138.1
- Oeu024710.1
- Oeu059875.1
- Oeu061819.1
- Oeu035499.1
- Oeu059804.1
- Oeu003555.1
- Oeu015250.1
- Oeu058639.4
- Oeu023209.1
- Oeu036084.1
- Oeu028786.1
- Oeu010203.1
- Oeu008121.1
- Oeu033771.1
- Oeu056522.1
- Oeu061522.1
- Oeu023928.1
- Oeu000751.1
- Oeu017785.2
- Oeu012158.1
- Oeu059137.1
- Oeu014167.2
- Oeu000134.1
- Oeu016902.2
- Oeu030845.1
- Oeu046410.1

Protein modification > phosphorylation > TKL protein kinase superfamily > protein kinase (LRR-XII) (24):
- Oeu035397.3
- Oeu030861.1
- Oeu030769.2
- Oeu009741.1
- Oeu050372.1
- Oeu029475.1
- Oeu051418.2
- Oeu056110.1
- Oeu001631.1
- Oeu055279.1
- Oeu064075.3
- Oeu057261.1
- Oeu058838.1
- Oeu042707.1
- Oeu054685.1
- Oeu033845.1
- Oeu016904.2
- Oeu058995.2
- Oeu024437.1
- Oeu004406.2
- Oeu051129.2
- Oeu030087.2
- Oeu000507.1
- Oeu007494.1

Protein modification > phosphorylation > TKL protein kinase superfamily > LRR-XIII protein kinase families (8):
- Oeu058445.2
- Oeu024866.1
- Oeu042588.1
- Oeu022305.1
- Oeu048730.1
- Oeu057146.1
- Oeu026043.2
- Oeu024213.1

Protein modification > phosphorylation > TKL protein kinase superfamily > protein kinase (LRR-XIV) (4):
Oeu015997.2 Oeu020753.1 Oeu041641.1 Oeu049941.3

Protein modification > phosphorylation > TKL protein kinase superfamily > protein kinase (LRR-XV) (6):
Oeu004588.1 Oeu006964.1 Oeu015770.1 Oeu018572.1 Oeu025538.1 Oeu062521.1

Protein modification > phosphorylation > TKL protein kinase superfamily > protein kinase (CrlRLK1) (22):
Oeu013264.1, Oeu063845.1, Oeu032011.1, Oeu019355.1, Oeu055613.1, Oeu041619.1, Oeu047673.1, Oeu007824.1, Oeu005170.1, Oeu052164.1, Oeu043735.1, Oeu047308.1, Oeu000918.2, Oeu047665.1, Oeu049923.1, Oeu061658.1, Oeu062301.1, Oeu060462.1, Oeu013266.1, Oeu015175.2, Oeu012679.1, Oeu058318.1

Protein modification > phosphorylation > TKL protein kinase superfamily > protein kinase (DUF26) (22):
- Oeu056723.1
- Oeu060323.2
- Oeu052713.1
- Oeu057050.1
- Oeu058494.1
- Oeu014146.2
- Oeu055471.1
- Oeu056726.1
- Oeu050796.1
- Oeu054615.2
- Oeu056724.1
- Oeu050794.1
- Oeu064407.1
- Oeu048951.1
- Oeu050797.1
- Oeu016729.1
- Oeu053171.1
- Oeu024752.1
- Oeu035922.1
- Oeu016148.1
- Oeu055464.1
- Oeu002710.1

Protein modification > phosphorylation > TKL protein kinase superfamily > protein kinase (Extensin) (7):
Oeu026800.1, Oeu027292.2, Oeu038025.2, Oeu039646.2, Oeu041223.1, Oeu043370.1, Oeu053248.1

Protein modification > phosphorylation > TKL protein kinase superfamily > protein kinase (L-lectin) (23):
- Oeu001337.1
- Oeu001855.1
- Oeu006885.1
- Oeu006886.1
- Oeu007016.1
- Oeu009487.1
- Oeu010105.1
- Oeu014363.1
- Oeu017648.1
- Oeu017964.1
- Oeu021123.1
- Oeu023070.1
- Oeu023347.1
- Oeu024196.1
- Oeu029329.1
- Oeu035138.1
- Oeu038741.1
- Oeu046936.1
- Oeu049403.1
- Oeu056090.1
- Oeu063554.1
- Oeu063557.2
- Oeu064779.1

Protein modification > phosphorylation > TKL protein kinase superfamily > protein kinase (LRR-II) (20):
- Oeu001726.1
- Oeu002169.1
- Oeu015886.1
- Oeu027229.1
- Oeu027422.1
- Oeu031760.1
- Oeu031857.2
- Oeu032857.1
- Oeu036735.1
- Oeu037195.1
- Oeu037838.1
- Oeu040624.1
- Oeu045636.2
- Oeu047377.1
- Oeu048105.1
- Oeu049339.1
- Oeu057397.3
- Oeu058302.2
- Oeu059927.1
- Oeu062201.1

Protein modification > phosphorylation > TKL protein kinase superfamily > protein kinase (LRK10-1-like) (9):
Oeu013607.1, Oeu027004.1, Oeu028542.1, Oeu030793.1, Oeu036852.1, Oeu050383.1, Oeu054968.1, Oeu054974.1, Oeu057746.1

Protein modification > phosphorylation > TKL protein kinase superfamily > protein kinase (LysM) (19):
Oeu000740.1 Oeu002974.1 Oeu002978.1 Oeu013499.1 Oeu013946.1 Oeu014006.1 Oeu017124.1 Oeu019092.1 Oeu019093.1 Oeu032815.1 Oeu032895.1 Oeu032898.1 Oeu034808.1 Oeu036558.1 Oeu041263.1 Oeu043840.1 Oeu057319.1 Oeu057321.1 Oeu059915.1

Protein modification > phosphorylation > TKL protein kinase superfamily > protein kinase (PERK) (13):
Oeu024125.1, Oeu000457.2, Oeu054553.1, Oeu027639.1, Oeu029121.1, Oeu000374.1, Oeu024880.1, Oeu044137.1, Oeu023994.1, Oeu048098.1, Oeu002237.1, Oeu041650.1, Oeu025122.1

Protein modification > phosphorylation > TKL protein kinase superfamily > protein kinase (RKF3) (5):
Oeu001448.1 Oeu027796.2 Oeu036662.1 Oeu055307.1 Oeu055308.1

Protein modification > phosphorylation > TKL protein kinase superfamily > G-Lectin protein kinase families (61):
- Oeu017558.1
- Oeu034485.1
- Oeu055695.3
- Oeu033156.1
- Oeu061257.1
- Oeu055720.1
- Oeu061270.1
- Oeu037307.1
- Oeu052321.2
- Oeu057298.2
- Oeu055738.1
- Oeu006776.1
- Oeu055704.1
- Oeu050586.1
- Oeu055734.1
- Oeu051866.1
- Oeu053142.1
- Oeu038201.1
- Oeu055732.2
- Oeu001393.1
- Oeu064530.2
- Oeu029416.2
- Oeu058153.1
- Oeu055855.1
- Oeu055707.1
- Oeu030083.1
- Oeu006780.4
- Oeu019382.1
- Oeu001399.1
- Oeu006774.1
- Oeu027997.1
- Oeu050593.1
- Oeu037476.1
- Oeu055705.1
- Oeu025480.1
- Oeu050893.3
- Oeu025470.3
- Oeu061271.1
- Oeu055735.1
- Oeu005642.1
- Oeu050590.1
- Oeu042702.4
- Oeu006777.1
- Oeu058156.1
- Oeu029797.1
- Oeu001844.1
- Oeu001098.1
- Oeu029434.1
- Oeu050146.1
- Oeu058163.1
- Oeu055739.1
- Oeu016140.2
- Oeu055714.1
- Oeu006778.2
- Oeu058151.2
- Oeu022845.1
- Oeu050592.1
- Oeu019392.1
- Oeu009282.1
- Oeu055725.1
- Oeu039596.1

Protein modification > phosphorylation > TKL protein kinase superfamily > protein kinase (WAK/WAKL) (63):
- Oeu017803.1
- Oeu043439.1
- Oeu040079.1
- Oeu036389.1
- Oeu039153.1
- Oeu059172.1
- Oeu033578.1
- Oeu060504.1
- Oeu036368.1
- Oeu041194.1
- Oeu030902.1
- Oeu036373.1
- Oeu038751.1
- Oeu041179.1
- Oeu009586.1
- Oeu017804.1
- Oeu036382.1
- Oeu010942.1
- Oeu023277.1
- Oeu060496.2
- Oeu019460.1
- Oeu032925.1
- Oeu052564.1
- Oeu019462.1
- Oeu036404.1
- Oeu059175.1
- Oeu012675.1
- Oeu041175.1
- Oeu033580.1
- Oeu019109.1
- Oeu031362.5
- Oeu060508.1
- Oeu060498.1
- Oeu023275.1
- Oeu059165.1
- Oeu031364.1
- Oeu041191.1
- Oeu033068.1
- Oeu044324.1
- Oeu059178.1
- Oeu004898.1
- Oeu005184.1
- Oeu033063.1
- Oeu038754.1
- Oeu059164.1
- Oeu036378.1
- Oeu036379.1
- Oeu022130.1
- Oeu017005.1
- Oeu039064.4
- Oeu008959.1
- Oeu017808.1
- Oeu041184.1
- Oeu015103.2
- Oeu041188.1
- Oeu033577.1
- Oeu022132.1
- Oeu059169.1
- Oeu023274.1
- Oeu017810.1
- Oeu036397.1
- Oeu003956.1
- Oeu061242.1

Protein modification > phosphorylation > TKL protein kinase superfamily > protein kinase (Crinkly-like) (7):
Oeu000539.1 Oeu005337.1 Oeu005843.1 Oeu008316.1 Oeu012284.1 Oeu028343.1 Oeu055655.1

Protein modification > phosphorylation > TKL protein kinase superfamily > protein kinase (C-Lectin) (1):
- Oeu025261.1

Protein modification > phosphorylation > TKL protein kinase superfamily > URK kinase families (4):
- Oeu001741.1
- Oeu009038.1
- Oeu013719.2
- Oeu034945.1

Protein modification > phosphorylation > TKL protein kinase superfamily > protein kinase (LRR-III) (42):
Oeu006092.1, Oeu001127.1, Oeu060638.1, Oeu058233.1, Oeu048807.1, Oeu044052.1, Oeu060309.1, Oeu052115.1, Oeu037619.1, Oeu009921.1, Oeu036950.1, Oeu018706.1, Oeu018598.1, Oeu031145.1, Oeu063376.1, Oeu046822.1, Oeu038304.1, Oeu023919.1, Oeu058486.1, Oeu048366.1, Oeu040554.1, Oeu056958.1, Oeu032077.1, Oeu038377.1, Oeu014811.1,
Oeu021026.1, Oeu015174.2, Oeu001378.1, Oeu049151.1, Oeu050931.1, Oeu046619.1, Oeu040745.1, Oeu063273.1, Oeu064330.1, Oeu018256.1, Oeu010394.1, Oeu037115.1, Oeu021692.1, Oeu056674.1, Oeu002110.2, Oeu044818.1, Oeu015099.1

Protein modification > phosphorylation > TKL protein kinase superfamily > protein kinase (MAP3K-RAF) (59):
- Oeu024764.1
- Oeu059600.1
- Oeu028592.3
- Oeu039569.2
- Oeu039917.3
- Oeu022215.1
- Oeu026289.1
- Oeu019721.1
- Oeu025467.2
- Oeu031064.1
- Oeu015909.1
- Oeu056091.1
- Oeu009855.2
- Oeu019978.1
- Oeu033118.1
- Oeu022459.1
- Oeu054778.1
- Oeu007087.1
- Oeu036337.2
- Oeu047115.2
- Oeu026472.1
- Oeu046175.1
- Oeu051059.1
- Oeu041456.1
- Oeu018145.1
- Oeu014517.3
- Oeu063852.1
- Oeu016705.1
- Oeu036960.1
- Oeu022780.1
- Oeu015550.1
- Oeu045088.1
- Oeu021075.6
- Oeu041766.1
- Oeu003449.1
- Oeu062391.1
- Oeu064780.1
- Oeu033909.1
- Oeu004432.1
- Oeu016240.4
- Oeu018644.1
- Oeu060434.1
- Oeu051195.1
- Oeu016361.2
- Oeu001170.1
- Oeu002756.2
- Oeu003448.1
- Oeu018146.1
- Oeu049724.1
- Oeu034983.1
- Oeu052643.3
- Oeu018717.1
- Oeu050309.1
- Oeu003170.1
- Oeu021244.1
- Oeu042130.1
- Oeu026955.4
- Oeu012554.1
- Oeu048786.1

Protein modification > phosphorylation > TKL protein kinase superfamily > MLK protein kinase families (11):
Oeu008681.1 Oeu008682.1 Oeu008683.1 Oeu010901.1 Oeu017336.1 Oeu033133.1 Oeu033134.1 Oeu044235.1 Oeu046821.1 Oeu053118.1 Oeu060148.1

Protein modification > phosphorylation > TKL protein kinase superfamily > protein kinase (PERK-related) (3):
- Oeu009582.1
- Oeu011903.2
- Oeu021833.1

Protein modification > phosphorylation > TKL protein kinase superfamily > receptor-like protein kinase (RLCK-II) (2):
- Oeu063850.1
- Oeu064870.1

Protein modification > phosphorylation > TKL protein kinase superfamily > receptor-like protein kinase (RLCK-IV) (8):
Oeu052180.1 Oeu052753.1 Oeu010623.1 Oeu002420.1 Oeu000518.1 Oeu019395.1 Oeu019404.1 Oeu055958.1

Protein modification > phosphorylation > TKL protein kinase superfamily > receptor-like protein kinase (RLCK-V) (14):
Oeu000098.1, Oeu012432.1, Oeu015993.1, Oeu020053.1, Oeu020054.1, Oeu020762.1, Oeu022702.2, Oeu023820.1, Oeu030891.1, Oeu040046.1, Oeu041648.2, Oeu054333.1, Oeu060656.1, Oeu061922.1

Protein modification > phosphorylation > TKL protein kinase superfamily > receptor-like protein kinase (RLCK-VI) (13):
Oeu000909.1 Oeu005711.1 Oeu003527.1 Oeu006684.1 Oeu002688.1 Oeu030813.2 Oeu006683.1 Oeu017107.3 Oeu026677.1 Oeu046552.2 Oeu047176.2 Oeu047408.1 Oeu001449.1

Protein modification > phosphorylation > TKL protein kinase superfamily > RLCK-VII receptor-like protein kinase families (53):
- Oeu061689.1
- Oeu040124.1
- Oeu033841.1
- Oeu010182.1
- Oeu017387.1
- Oeu036220.1
- Oeu058509.1
- Oeu023426.1
- Oeu000409.1
- Oeu001758.1
- Oeu025921.1
- Oeu019945.2
- Oeu026197.1
- Oeu020820.1
- Oeu020350.1
- Oeu064114.1
- Oeu018165.1
- Oeu027655.3
- Oeu060893.1
- Oeu001589.1
- Oeu026028.1
- Oeu058498.1
- Oeu020125.1
- Oeu048242.1
- Oeu007414.1
- Oeu006120.1
- Oeu060930.1
- Oeu022258.1
- Oeu044476.2
- Oeu035914.1
- Oeu011092.1
- Oeu011337.1
- Oeu007594.1
- Oeu025153.1
- Oeu001865.1
- Oeu017315.1
- Oeu010973.1
- Oeu018302.1
- Oeu064374.1
- Oeu016978.1
- Oeu035048.2
- Oeu029237.1
- Oeu045423.2
- Oeu040178.1
- Oeu011416.1
- Oeu013616.1
- Oeu053906.1
- Oeu035845.1
- Oeu060073.3
- Oeu008636.1
- Oeu063904.1
- Oeu053905.1
- Oeu007686.1

Protein modification > phosphorylation > TKL protein kinase superfamily > RLCK-VIII receptor-like protein kinase families (8):
- Oeu001286.1
- Oeu002986.1
- Oeu038066.1
- Oeu046721.1
- Oeu050350.1
- Oeu052152.2
- Oeu061588.2
- Oeu063570.1

Protein modification > phosphorylation > TKL protein kinase superfamily > RLCK-IX receptor-like protein kinase families (19):
- Oeu000308.1
- Oeu004352.1
- Oeu008781.1
- Oeu012457.2
- Oeu021029.1
- Oeu021114.1
- Oeu024924.2
- Oeu026918.1
- Oeu033844.1
- Oeu035274.2
- Oeu036313.1
- Oeu037458.1
- Oeu046549.1
- Oeu046550.1
- Oeu053749.1
- Oeu054150.1
- Oeu056280.1
- Oeu059289.1
- Oeu060864.1

Protein modification > phosphorylation > TKL protein kinase superfamily > protein kinase (LRR-IV) (4):
Oeu011927.1, Oeu022502.1, Oeu042582.1, Oeu040237.1

Protein modification > phosphorylation > TKL protein kinase superfamily > receptor-like protein kinase (RLCK-X) (3):
Oeu010091.1 Oeu012640.1 Oeu056774.1

Protein modification > phosphorylation > TKL protein kinase superfamily > receptor-like protein kinase (RLCK-XI) (7):
- Oeu009805.1
- Oeu022524.1
- Oeu026239.1
- Oeu030153.1
- Oeu039229.2
- Oeu042592.2
- Oeu051575.1

Protein modification > phosphorylation > TKL protein kinase superfamily > receptor-like protein kinase (RLCK-XII) (13):
- Oeu029040.2
- Oeu003406.1
- Oeu011049.1
- Oeu034868.1
- Oeu015009.1
- Oeu009170.1
- Oeu031420.1
- Oeu011325.2
- Oeu029670.3
- Oeu021970.1
- Oeu016886.1
- Oeu036201.1
- Oeu015008.1

Protein modification > phosphorylation > TKL protein kinase superfamily > receptor-like protein kinase (RLCK-XIII) (1):
Oeu022021.1

Protein modification > phosphorylation > TKL protein kinase superfamily > receptor-like protein kinase (RLCK-XV) (4):
Oeu018809.1 Oeu026823.1 Oeu020984.1 Oeu027814.1

Protein modification > phosphorylation > TKL protein kinase superfamily > receptor-like protein kinase (RLCK-Os) (1):
Oeu061701.1

Protein modification > phosphorylation > TKL protein kinase superfamily > protein kinase (LRR-V) (6):
- Oeu038378.2
- Oeu033186.1
- Oeu053965.1
- Oeu041292.1
- Oeu013830.1
- Oeu006759.1

Protein modification > phosphorylation > TKL protein kinase superfamily > LRR-VI protein kinase families (17):
Oeu043112.1, Oeu011953.1, Oeu001588.1, Oeu043897.1, Oeu058675.1, Oeu011059.1, Oeu049734.1, Oeu001079.2, Oeu009179.1, Oeu012384.1, Oeu006362.1, Oeu049282.2, Oeu056006.2, Oeu056647.1, Oeu058771.1, Oeu028698.1, Oeu042426.1

Protein modification > phosphorylation > TKL protein kinase superfamily > protein kinase (LRR-VII) (12):
- Oeu057999.2
- Oeu052721.1
- Oeu030637.1
- Oeu046247.1
- Oeu063989.1
- Oeu036930.1
- Oeu035104.1
- Oeu050491.1
- Oeu040243.1
- Oeu039902.1
- Oeu056806.1
- Oeu021301.1

Protein modification > phosphorylation > TKL protein kinase superfamily > LRR-VIII protein kinase families (19):
- Oeu001956.4
- Oeu016659.2
- Oeu016660.2
- Oeu022887.3
- Oeu027672.1
- Oeu027677.2
- Oeu032126.1
- Oeu034715.1
- Oeu034719.1
- Oeu039866.1
- Oeu040935.1
- Oeu040939.2
- Oeu051680.1
- Oeu051993.2
- Oeu051996.1
- Oeu052398.1
- Oeu058230.1
- Oeu058463.2
- Oeu063840.3

Protein modification > phosphorylation > TKL protein kinase superfamily > protein kinase (LRR-IX) (13):
Oeu057856.1, Oeu052617.1, Oeu048945.1, Oeu050715.1, Oeu009418.1, Oeu059513.1, Oeu003625.2, Oeu045043.2, Oeu009046.1, Oeu031456.1, Oeu002930.1, Oeu036125.1, Oeu048837.1
